Bigelowiella natans CCMP2755 (Bigna1)
=====================================

Carbohydrate-active enzymes of this genome, by CAZy family (JGI protein ids).
Taxonomy ID: 753081
Lineage: cellular organisms; Eukaryota; Sar; Rhizaria; Cercozoa; Chlorarachniophyceae; Bigelowiella; Bigelowiella natans
PMID: 23201678
Glycoside Hydrolases (GH) in 133 proteins; GlycosylTransferases (GT) in 133 proteins; Polysaccharide Lyases (PL) in 1 proteins; Carbohydrate Esterases (CE) in 11 proteins; Auxiliary Activitys (AA) in 2 proteins; Carbohydrate-Binding Modules (CBM) in 7 proteins

GH1
  20327
  69077
GH2
  70190
  57305
GH3
  74531
  82566
  35856
  35876
  86733
  89005
  88895
  92882
GH5
  45091
  143650
  134401
  87766
  128443
  44850
  89145
GH7
  58209
GH13
  85018
  73569
GH15
  87489
GH16
  86222
  86262
  37210
  72538
  30814
GH18
  91045
  129486
  87892
  134533
  72604
GH20
  130965
  72532
  66779
  57298
GH24
  90742
GH25
  54897
  53308
GH26
  141215
GH27
  89889
  70198
  132680
  87278
  83372
GH28
  51466
  40411
  89426
  133863
  30496
  39696
  22541
  34518
GH29
  37134
GH30
  58041
  29855
  19998
  84188
  29153
  90057
GH31
  92763
  49856
  28767
  72625
  53821
GH32
  91427
GH35
  135794
  87586
  126960
  132910
GH36
  44825
GH37
  144468
  144469
GH38
  87262
  80071
  21685
  78050
GH42
  134710
  88286
GH47
  54798
  80832
  37270
  88446
  27356
  84491
  73802
  143829
GH50
  126900
GH55
  89418
  76518
GH59
  91286
GH63
  50516
  90571
  136551
GH65
  20389
GH67
  78912
GH78
  89962
  86424
  81347
  72497
  88579
  89582
GH79
  88144
  68925
  80999
GH81
  87474
  90405
  89412
  129696
  77224
GH85
  81569
GH89
  84991
GH92
  49082
GH95
  142259
GH99
  49442
  36076
GH141
  71605
GH152
  78700
  44847
GH166
  132457
GH168
  82827
GH171
  74516
GHnc
  68238
  90944
  90097
  85230
  76976
  126235
  139330
  137089
GT1
  71984
  29428
  40987
  42262
  30693
  128299
GT2
  78330
  92149
  48050
  70019
  146482
  89389
  62685
  127215
GT2+GTnc
  133311
GT4
  87054
  86462
  58578
  52260
  41373
  49796
  83418
  68216
  88740
GT4+GT2
  80980
GT7
  130637
GT8
  139177
  90113
  146761
  131385
  91960
  143089
  135215
  135693
  79629
  88707
  87205
  133399
GT8+GH13
  80808
GT8+GT32
  144898
GT10
  80607
  77084
  60571
  64037
  62611
  31279
  90588
GT13
  80035
  21115
  35513
  91169
GT17
  90318
GT18
  82563
GT20
  69414
  86883
  18698
  72045
GT22
  69697
  20843
GT23
  63226
GT24
  48388
GT25
  125320
  90110
  80299
GT25+GT25+GT23
  66156
GT28
  89875
GT31
  125456
  79886
  76982
  135346
  41659
  88604
  77813
  67209
  78170
GT32
  145382
  72068
  89674
  35325
  77432
  77440
  72449
  139370
  71759
GT33
  84975
GT37
  140346
GT41
  18628
GT47
  142921
  141101
  126207
GT48
  89334
GT49
  141103
GT57
  89581
GT58
  77632
GT59
  55682
GT60
  86582
  36005
  68335
  126324
GT61
  71744
  71275
GT66
  55176
GT68
  127749
GT71
  142743
GT74
  73440
GT77
  131512
  144313
GT114
  83081
GT117
  72638
GTnc
  89865
  89884
  134888
  90593
  80003
  90053
  63224
  70645
  90482
  86316
  92045
  87521
  135004
  125341
  80139
  79634
  70834
GTnc+GT23
  85330
GTnc+GTnc
  91145
PL9
  80148
CE9
  88397
CE13
  91796
  130445
  131150
  71189
  87057
  21592
  88876
CE13+GH79
  72683
CEnc
  80655
  19157
AA6
  57735
  56999
CBM32
  82821
CBM32+CBM32
  68012
CBM47
  72967
  72327
CBM48
  131580
  80951
CBMnc
  83473